D-galactose detoxification in Ectocarpus fasciculatus
Subsystem of 16bestgem Ectocarpus fasciculatus MALE, a genome-scale metabolic model of Ectocarpus fasciculatus. It holds 3 reactions and 29 genes.

1. ATP:D-galactose 1-phosphotransferase
   α-D-galactopyranose + ATP <=> H+ + α-D-galactose 1-phosphate + ADP  (cytosol)
   Genes: (E_fasciculatus_M_contig149_3774_1) or (E_fasciculatus_M_contig82_17916_1) or (E_fasciculatus_M_contig11_1282_1) or (E_fasciculatus_M_contig50_14160_1) or (E_fasciculatus_M_contig137_3112_1) or (E_fasciculatus_M_contig166_4769_1) or (E_fasciculatus_M_contig28_9310_1) or (E_fasciculatus_M_contig166_4775_1) or (E_fasciculatus_M_contig29_9631_1) or (E_fasciculatus_M_contig50_14160_1 and E_fasciculatus_M_contig149_3774_1) or (E_fasciculatus_M_contig28_9310_1 and E_fasciculatus_M_contig166_4771_1 and E_fasciculatus_M_contig233_7846_1 and E_fasciculatus_M_contig82_17916_1 and E_fasciculatus_M_contig166_4777_1 and E_fasciculatus_M_contig166_4769_1 and E_fasciculatus_M_contig29_9631_1 and E_fasciculatus_M_contig166_4775_1 and E_fasciculatus_M_contig166_4776_1 and E_fasciculatus_M_contig166_4767_1 and E_fasciculatus_M_contig202_6703_1 and E_fasciculatus_M_contig166_4781_1) or (E_fasciculatus_M_contig11_1284_1) or (E_fasciculatus_M_contig166_4781_1) or (E_fasciculatus_M_contig202_6703_1) or (E_fasciculatus_M_contig166_4775_1 and E_fasciculatus_M_contig166_4777_1 and E_fasciculatus_M_contig166_4781_1) or (E_fasciculatus_M_contig11_1285_1) or (E_fasciculatus_M_contig390_12076_1) or (E_fasciculatus_M_contig28_9310_1 and E_fasciculatus_M_contig166_4777_1 and E_fasciculatus_M_contig29_9631_1 and E_fasciculatus_M_contig166_4775_1 and E_fasciculatus_M_contig202_6703_1 and E_fasciculatus_M_contig166_4781_1)

2. UTP-monosaccharide-1-phosphate uridylyltransferase
   H+ + α-D-galactose 1-phosphate + UTP <=> UDP-α-D-galactose + diphosphate  (cytosol)
   Genes: (E_fasciculatus_M_contig3_9942_1) or (E_fasciculatus_M_contig38_11745_1) or (E_fasciculatus_M_contig9_18481_1) or (E_fasciculatus_M_contig74_17091_1) or (E_fasciculatus_M_contig74_17091_1 and E_fasciculatus_M_contig38_11745_1) or (E_fasciculatus_M_contig22_7381_1) or (E_fasciculatus_M_contig137_3112_1)

3. UDPglucose 4-epimerase
   UDP-α-D-glucose <=> UDP-α-D-galactose  (cytosol)
   Genes: (E_fasciculatus_M_contig9_18480_1) or (E_fasciculatus_M_contig128_2508_1) or (E_fasciculatus_M_contig14_3345_1) or (E_fasciculatus_M_contig27_9037_1 and E_fasciculatus_M_contig27_9043_1) or (E_fasciculatus_M_contig9_18480_1 and E_fasciculatus_M_contig128_2508_1)